Pantothenate and CoA biosynthesis - Arcobacter roscoffensis
KEGG pathway aros00770
Organism: Arcobacter roscoffensis (Prokaryotes > Bacteria > Campylobacterota > Arcobacter)
Genes are placed on KEGG's reference pathway by orthology. The organism may not use every step.
Class: Metabolism > Metabolism of cofactors and vitamins

Pantothenate biosynthesis, valine/L-aspartate => pantothenate (module M00119, complete in this genome)
Step 1: L-Valine <=> 3-Methyl-2-oxobutanoic acid. L-Valine + 2-Oxoglutarate <=> 3-Methyl-2-oxobutanoic acid + L-Glutamate (R01214, EC 2.6.1.42). Catalysed by branched-chain amino acid aminotransferase: NJU99_00995.
Step 2: 3-Methyl-2-oxobutanoic acid => 2-Dehydropantoate. 5,10-Methylenetetrahydrofolate + 3-Methyl-2-oxobutanoic acid + H2O <=> Tetrahydrofolate + 2-Dehydropantoate (R01226, EC 2.1.2.11). Catalysed by 3-methyl-2-oxobutanoate hydroxymethyltransferase: panB (NJU99_11785).
Step 3: 2-Dehydropantoate <=> (R)-Pantoate. (R)-Pantoate + NADP+ <=> 2-Dehydropantoate + NADPH + H+ (R02472, EC 1.1.1.169). Catalysed by 2-dehydropantoate 2-reductase: NJU99_01560, NJU99_01675.
Step 4: New starting compound: L-Aspartate => beta-Alanine. L-Aspartate <=> beta-Alanine + CO2 (R00489, EC 4.1.1.11). Catalysed by aspartate 1-decarboxylase: NJU99_02960.
Step 5: (R)-Pantoate + beta-Alanine => Pantothenate. ATP + (R)-Pantoate + beta-Alanine <=> AMP + Diphosphate + Pantothenate (R02473, EC 6.3.2.1). Catalysed by pantoate--beta-alanine ligase: panC (NJU99_13510).

Coenzyme A biosynthesis, pantothenate => CoA (module M00120, complete in this genome)
Step 1: Pantothenate => D-4'-Phosphopantothenate. ATP + Pantothenate <=> ADP + D-4'-Phosphopantothenate (R03018, EC 2.7.1.33). Catalysed by type III pantothenate kinase: NJU99_02170.
Step 2: D-4'-Phosphopantothenate => (R)-4'-Phosphopantothenoyl-L-cysteine. CTP + D-4'-Phosphopantothenate + L-Cysteine <=> CMP + Diphosphate + (R)-4'-Phosphopantothenoyl-L-cysteine (R04231, EC 6.3.2.5). Catalysed by phosphopantothenoylcysteine decarboxylase / phosphopantothenate---cysteine ligase: coaBC (NJU99_14030).
Step 3: (R)-4'-Phosphopantothenoyl-L-cysteine => Pantetheine 4'-phosphate. (R)-4'-Phosphopantothenoyl-L-cysteine <=> Pantetheine 4'-phosphate + CO2 (R03269, EC 4.1.1.36). Catalysed by phosphopantothenoylcysteine decarboxylase / phosphopantothenate---cysteine ligase: coaBC.
Step 4: Pantetheine 4'-phosphate <=> Dephospho-CoA. ATP + Pantetheine 4'-phosphate <=> Diphosphate + Dephospho-CoA (R03035, EC 2.7.7.3). Catalysed by pantetheine-phosphate adenylyltransferase: coaD (NJU99_09395).
Step 5: Dephospho-CoA => CoA. ATP + Dephospho-CoA <=> ADP + CoA (R00130, EC 2.7.1.24). Catalysed by dephospho-CoA kinase: coaE (NJU99_00865).

Further reactions
- CoA + Apo-[acyl-carrier protein] => Acyl-carrier protein + Adenosine 3',5'-bisphosphate. CoA + Apo-[acyl-carrier protein] <=> Adenosine 3',5'-bisphosphate + Acyl-carrier protein (R01625, EC 2.7.8.7). Catalysed by holo-[acyl-carrier protein] synthase: acpS (NJU99_13475).
- Acyl-carrier protein => Pantetheine 4'-phosphate + Apo-[acyl-carrier protein]. Acyl-carrier protein + H2O <=> Pantetheine 4'-phosphate + Apo-[acyl-carrier protein] (R01623, EC 3.1.4.14). Catalysed by acyl carrier protein phosphodiesterase: NJU99_08190.
- Pyruvate => (S)-2-Acetolactate. (S)-2-Acetolactate + CO2 <=> 2 Pyruvate (R00226, EC 2.2.1.6). Catalysed by acetolactate synthase I/II/III large subunit: NJU99_08025, NJU99_14700; acetolactate synthase I/III small subunit: ilvN (NJU99_08020).
- (S)-2-Acetolactate => (R)-2,3-Dihydroxy-3-methylbutanoate. (R)-2,3-Dihydroxy-3-methylbutanoate + NADP+ <=> (S)-2-Acetolactate + NADPH + H+ (R04439, EC 1.1.1.86). Catalysed by ketol-acid reductoisomerase: ilvC (NJU99_13250).
- (R)-2,3-Dihydroxy-3-methylbutanoate => 3-Methyl-2-oxobutanoic acid. (R)-2,3-Dihydroxy-3-methylbutanoate <=> 3-Methyl-2-oxobutanoic acid + H2O (R04441, EC 4.2.1.9). Catalysed by dihydroxy-acid dehydratase: ilvD (NJU99_13820).
- Pantetheine => Pantetheine 4'-phosphate. ATP + Pantetheine <=> ADP + Pantetheine 4'-phosphate (R02971, EC 2.7.1.33). Catalysed by type III pantothenate kinase: NJU99_02170.
- N-((R)-Pantothenoyl)-L-cysteine => (R)-4'-Phosphopantothenoyl-L-cysteine. ATP + N-((R)-Pantothenoyl)-L-cysteine <=> ADP + (R)-4'-Phosphopantothenoyl-L-cysteine (R04391, EC 2.7.1.33). Catalysed by type III pantothenate kinase: NJU99_02170.

Modules complete in this genome
- Valine/isoleucine biosynthesis, pyruvate => valine / 2-oxobutanoate => isoleucine (M00019)
- Pantothenate biosynthesis, valine/L-aspartate => pantothenate (M00119)
- Coenzyme A biosynthesis, pantothenate => CoA (M00120)
